One subsystem of AGORA2 Gardnerella vaginalis 00703Bmash, a genome-scale metabolic model of Gardnerella vaginalis 00703Bmash, version 2.01: 11 reactions and 10 genes.
Reactions are grouped by the subsystem they have in other AGORA2 strains.

reaction | equation | compartment | EC | gene rule | PMID
N-Acetyl-D-Mannosamine Kinase | N-acetyl-D-mannosamine + ATP -> N-acetyl-D-mannosamine 6-phosphate(2-) + ADP + H+ | cytoplasm | 2.7.1.60 | NG75_RS02790 | -
N-acetylmannosamine 6-phosphate epimerase | N-acetyl-D-mannosamine 6-phosphate(2-) <-> N-acetyl-D-glucosamine 6-phosphate(2-) | cytoplasm | 5.1.3.9 | NG75_RS02785 | -
N-Acetylglucosamine-6-Phosphate Deacetylase | N-acetyl-D-glucosamine 6-phosphate(2-) + H2O -> Acetate + D-Glucosamine 6-phosphate | cytoplasm | 3.5.1.25 | NG75_RS02750 | -
Glucosamine-6-Phosphate Deaminase | D-Glucosamine 6-phosphate + H2O -> D-Fructose 6-phosphate + Ammonium | cytoplasm | 3.5.99.6 | NG75_RS02755 | -
Glutamine-Fructose-6-Phosphate Transaminase | D-Fructose 6-phosphate + L-glutamine -> D-Glucosamine 6-phosphate + L-glutamate | cytoplasm | 2.6.1.16 | NG75_RS04385 | -
UDP-N-Acetylglucosamine Diphosphorylase | N-Acetyl-D-glucosamine 1-phosphate + H+ + UTP -> Diphosphate + UDP-N-acetyl-alpha-D-glucosamine(2-) | cytoplasm | 2.7.7.23 | NG75_RS04620 and NG75_RS04620 | -
UDP-N-acetylglucosamine 2-epimerase | UDP-N-acetyl-alpha-D-glucosamine(2-) <-> UDP-N-acetyl-D-mannosamine | cytoplasm | 5.1.3.14 | - | -
beta-1,4-N-acetylmannosaminyltransferase | UDP-N-acetyl-D-mannosamine + Undecaprenyl diphospho N-acetyl-glucosamine <-> N-Acetyl-beta-D-mannosaminyl-1,4-N-acetyl-D- glucosaminyldiphosphoundecaprenol + H+ + UDP | cytoplasm | 2.4.1.187 | - | -
UDP-N-Acetylglucosamine 4-Epimerase | UDP-N-acetyl-alpha-D-glucosamine(2-) <-> UDP-N-acetyl-D-galactosamine(2-) | cytoplasm | 5.1.3.7 | NG75_RS06025 or NG75_RS05725 | -
UDP-N-acetylglucosamine 1-carboxyvinyltransferase (EC 2.5.1.7) | Phosphoenolpyruvate + UDP-N-acetyl-alpha-D-glucosamine(2-) <-> phosphate + UDP-N-acetyl-3-O-(1-carboxyvinyl)-D-glucosamine | cytoplasm | 2.5.1.7 | NG75_RS01895 | -
UDPgalactopyranose mutase | UDP-D-galactose(2-) -> UDP-D-galacto-1,4-furanose | cytoplasm | 5.4.99.9 | NG75_RS05985 | -

Genes: NG75_RS02750, NG75_RS02785, NG75_RS02790, NG75_RS02755, NG75_RS04385, NG75_RS06025, NG75_RS05725, NG75_RS01895, NG75_RS04620, NG75_RS05985

Subsystem: Aminosugar metabolism